# Redox homeostasis > thiol-based redox regulation > methionine sulfoxide reductase activities > methionine R-enantiomer sulfoxide reductase (MsrB)

Organism: Gossypium hirsutum
Source: MapMan bin assignment (PLAZA 5.0)

Genes assigned to this bin (8):
Gohir.A03G212400, Gohir.A08G233400, Gohir.A09G232100, Gohir.A12G031400, Gohir.D02G233900, Gohir.D08G253600, Gohir.D09G233200, Gohir.D12G040900

Identifier: 10.4.4.2
Parent bin: Redox homeostasis > thiol-based redox regulation > methionine sulfoxide reductase activities
